Organism: Prasinoderma coloniale
Source: MapMan bin assignment (PLAZA 5.0)

CAF1 complex (3):
PRCOL_00001389, PRCOL_00004713, PRCOL_00006753

FACT complex (2):
PRCOL_00002176, PRCOL_00006095

HIRA complex (1):
PRCOL_00000149

Subgroup 4 (1):
PRCOL_00007075

Subgroup 5 (1):
PRCOL_00000961

MapMan bin: Chromatin organisation > histone chaperone activities
Identifier: 12.2
Parent bin: Chromatin organisation
Child terms with annotated genes: Chromatin organisation > histone chaperone activities > CAF1 histone chaperone complex (3); Chromatin organisation > histone chaperone activities > FACT histone chaperone complex (2); Chromatin organisation > histone chaperone activities > HIRA histone chaperone complex (1); Chromatin organisation > histone chaperone activities > histone chaperone (ASF1) (1); Chromatin organisation > histone chaperone activities > histone chaperone (NAP) (1)
